1,4-dihydroxy-2-naphthoate biosynthesis in Macrococcus brunensis

Class: Quinol/quinone metabolism. Proteins placed by automatic annotation (unreviewed entries).

Sub-pathway: 1,4-dihydroxy-2-naphthoate from chorismate
Step 2 of 7: 2-succinyl-5-enolpyruvyl-6-hydroxy-3-cyclohexene-1-carboxylic-acid synthase (EC 2.2.1.9). Genes: menD (ERX27_02650, A0A4R6BFR3)
  isochorismate + 2-oxoglutarate + H(+) = 5-enolpyruvoyl-6-hydroxy-2-succinyl-cyclohex-3-ene-1-carboxylate + CO2 [RHEA:25593]
Step 3 of 7: 2-succinyl-6-hydroxy-2,4-cyclohexadiene-1-carboxylate synthase (EC 4.2.99.20). Genes: menH (ERX27_02645, A0A4R6BG06)
  5-enolpyruvoyl-6-hydroxy-2-succinyl-cyclohex-3-ene-1-carboxylate = (1R,6R)-6-hydroxy-2-succinyl-cyclohexa-2,4-diene-1-carboxylate + pyruvate [RHEA:25597]
Step 5 of 7: o-succinylbenzoate--CoA ligase (EC 6.2.1.26). Genes: menE (ERX27_02635, A0A4R6BFN6)
  2-succinylbenzoate + ATP + CoA = 2-succinylbenzoyl-CoA + AMP + diphosphate [RHEA:17009]
Step 6 of 7: 1,4-dihydroxy-2-naphthoyl-CoA synthase (EC 4.1.3.36). Genes: menB (ERX27_02640, A0A4R6BFT4)
  2-succinylbenzoyl-CoA + H(+) = 1,4-dihydroxy-2-naphthoyl-CoA + H2O [RHEA:26562]
